Secondary metabolism > phenolics > flavonoid biosynthesis > aurones > aureusidin synthase
Avicennia marina, MapMan bin assignment (PLAZA 5.0)

Identifier: 9.2.2.8.1
Parent bin: Secondary metabolism > phenolics > flavonoid biosynthesis > aurones

Genes assigned to this bin (6):
- MSTRG.12850
- MSTRG.15010
- MSTRG.15011
- MSTRG.6716
- MSTRG.7315
- MSTRG.7316
